Organism: Rhizobium mesoamericanum STM3625. Proteins placed by automatic annotation (unreviewed entries).

Sub-pathway: xanthine from guanine
Step 1 of 1: guanine deaminase (EC 3.5.4.3). Genes: guaD (BN77_3534, K0PJ23)
  guanine + H2O + H(+) = xanthine + NH4(+) [RHEA:14665]

Pathway: guanine degradation (purine metabolism) in Rhizobium mesoamericanum STM3625.
